Trehalose degradation II

Organism: Phyllostachys edulis
Source: Plant Reactome R-PED-1119601; GO: trehalose catabolic process (GO:0005993)

Inferred computationally, by protein orthology, from the curated rice pathway; names of forms and residue numbers follow that pathway's proteins.

Parent pathway: Carbohydrate metabolism

Steps in order:

Step 1. alpha,alpha-trehalase
Reaction: H2O + alpha,alpha'-trehalose → 2 beta-D-glucose
Location: cytosol
Catalysed by: Homologues of trehalase (LOC_OS10G37660), alpha,alpha-trehalase activity (EC 3.2.1.28)
Where:
  beta-D-glucose = D-glucopyranose
  Homologues of trehalase (LOC_OS10G37660) = any of PH01000362G0480, PH01000321G0150
Leads to: step 2

Step 2. Glucokinase
Reaction: beta-D-glucose + ATP → beta-D-glucose-6-phosphate + ADP + H+
Location: cytosol
Catalysed by: glucokinase, glucokinase activity (EC 2.7.1.2)
Where:
  glucokinase = any of Homologues of hexokinase 3 (LOC_OS01G71320), PH01000449G0940
  Homologues of hexokinase 3 (LOC_OS01G71320) = any of PH01000393G0380, PH01000669G0370

Members (5): PH01000321G0150, PH01000362G0480, PH01000393G0380, PH01000449G0940, PH01000669G0370